EMBL GEMs Williamsia muralis NBRC 105860: Transport
Organism: Williamsia muralis NBRC 105860
83 reactions and 69 genes.
The model file names no subsystems; reactions are grouped by the subsystem or pathway that their identifiers have in BiGG, VMH, KEGG or MetaCyc, so a group may be only a fragment of its pathway.

reaction | equation | compartment | EC | gene rule | PMID
2PGLYCt6: 2 Phosphoglycolate transport inout via proton symport | H+ [extracellular space] + 2-Phosphoglycolate [extracellular space] <=> 2-Phosphoglycolate [cytosol] + H+ [cytosol] | several | - | - | -
ABTt_1: L arabinitol transport via passive diffusion | L Arabinitol [extracellular space] <=> L Arabinitol [cytosol] | several | - | - | -
ACYSBMNt | Acetyl-cystine-bimane [cytosol] <=> Acetyl-cystine-bimane [extracellular space] | several | - | - | -
ADNt2: Adenosine transport in via proton symport | Adenosine [extracellular space] + H+ [extracellular space] => Adenosine [cytosol] + H+ [cytosol] | several | - | WP_062797300.1 | -
BMNt | Bimane [cytosol] <=> Bimane [extracellular space] | several | - | - | -
BUTSabc: Butanesulfonate transport via ABC system | ATP [cytosol] + H2O [cytosol] + Butanesulfonate [extracellular space] => ADP [cytosol] + H+ [cytosol] + Phosphate [cytosol] + Butanesulfonate [cytosol] | several | - | - | -
CD2abc1: Cadmium transport out via ABC system | ATP [cytosol] + Cadmium [cytosol] + H2O [cytosol] => ADP [cytosol] + H+ [cytosol] + Phosphate [cytosol] + Cadmium [extracellular space] | several | 3.6.3.46 | WP_084247952.1 | -
CD2t4: Cadminum transport out via antiport | Cadmium [cytosol] + H+ [extracellular space] + Potassium [extracellular space] => H+ [cytosol] + Potassium [cytosol] + Cadmium [extracellular space] | several | - | WP_030174578.1 | -
CHLabc: Choline transport via ABC system | ATP [cytosol] + H2O [cytosol] + Choline [extracellular space] => ADP [cytosol] + Choline [cytosol] + H+ [cytosol] + Phosphate [cytosol] | several | - | WP_023956668.1 and WP_062795039.1 and WP_062795040.1 and WP_062795751.1 | -
CITt10: Citrate transport in via Mg complex | Citrate [extracellular space] + H+ [extracellular space] + Magnesium [extracellular space] => Citrate [cytosol] + H+ [cytosol] + Magnesium [cytosol] | several | - | WP_062797100.1 | -
CITt11: Citrate transport in via Mn complex | Citrate [extracellular space] + H+ [extracellular space] + Mn2+ [extracellular space] => Citrate [cytosol] + H+ [cytosol] + Mn2+ [cytosol] | several | - | WP_062797100.1 | -
CITt12: Citrate transport in via Ni complex | Citrate [extracellular space] + H+ [extracellular space] + Nickel [extracellular space] => Citrate [cytosol] + H+ [cytosol] + Nickel [cytosol] | several | - | WP_062797100.1 | -
CITt14: Citrate transport in via Ca complex | Calcium [extracellular space] + Citrate [extracellular space] + H+ [extracellular space] => Calcium [cytosol] + Citrate [cytosol] + H+ [cytosol] | several | - | WP_062797100.1 | -
CLt3r_2: Chloride transport via proton antiport (2:1) (periplasm) | H+ [cytosol] + 2 Chloride [extracellular space] <=> 2 Chloride [cytosol] + H+ [extracellular space] | several | - | - | -
CRNabc: L-carnitine transport via ABC system | ATP [cytosol] + H2O [cytosol] + L-Carnitine [extracellular space] => ADP [cytosol] + L-Carnitine [cytosol] + H+ [cytosol] + Phosphate [cytosol] | several | - | WP_023956668.1 and WP_062795039.1 and WP_062795040.1 and WP_062795751.1 | -
CSNt2: Cytosine transport in via proton symport | Cytosine [extracellular space] + H+ [extracellular space] => Cytosine [cytosol] + H+ [cytosol] | several | - | WP_062797300.1 | -
DACTt3: Diacetyl transport out via proton antiport | H+ [extracellular space] + Diacetyl [cytosol] => H+ [cytosol] + Diacetyl [extracellular space] | several | - | - | -
DHAt: Dihydroxyacetone transport via facilitated diffusion | Dihydroxyacetone [extracellular space] <=> Dihydroxyacetone [cytosol] | several | - | - | -
ETHAt6: Ethanolamine transport inout via proton symport | Ethanolamine [extracellular space] + H+ [extracellular space] => Ethanolamine [cytosol] + H+ [cytosol] | several | - | WP_062795186.1 | -
ETHSabc: Ethanesulfonate transport via ABC system | ATP [cytosol] + H2O [cytosol] + Ethanesulfonate [extracellular space] => ADP [cytosol] + H+ [cytosol] + Phosphate [cytosol] + Ethanesulfonate [cytosol] | several | - | - | -
FE2abc: Iron (II) transport via ABC system | ATP [cytosol] + H2O [cytosol] + Fe2+ [extracellular space] => ADP [cytosol] + Fe2+ [cytosol] + H+ [cytosol] + Phosphate [cytosol] | several | - | WP_062796416.1 and WP_062796886.1 | -
FE3abc: Iron (III) transport via ABC system | ATP [cytosol] + H2O [cytosol] + Fe3+ [extracellular space] => ADP [cytosol] + Fe3+ [cytosol] + H+ [cytosol] + Phosphate [cytosol] | several | 3.6.3.30 | WP_062796416.1 and WP_062796886.1 | -
FE3t: Ferric iron uptake, plasma membrane | Fe3+ [extracellular space] => Fe3+ [cytosol] | several | - | WP_023962951.1 and WP_062800580.1 and WP_062800582.1 | -
FEDCabc: Iron  III  dicitrate transport via ABC system | ATP [cytosol] + H2O [cytosol] + 2 Citrate [extracellular space] + Fe3+ [extracellular space] => ADP [cytosol] + 2 Citrate [cytosol] + Fe3+ [cytosol] + H+ [cytosol] + Phosphate [cytosol] | several | - | WP_062795623.1 and WP_062795624.1 and WP_084247913.1 | -
FOLt: Folate transport via proton simport | H+ [extracellular space] + Folate [extracellular space] <=> H+ [cytosol] + Folate [cytosol] | several | - | - | -
FRUpts: D-fructose transport via PEP:Pyr PTS | Phosphoenolpyruvate [cytosol] + D-Fructose [extracellular space] => D-Fructose 1-phosphate [cytosol] + Pyruvate [cytosol] | several | - | WP_062799314.1 | -
FRUt3: D-fructose transport in via proton symport (periplasm) | D-Fructose [periplasm] + H+ [periplasm] => D-Fructose [cytosol] + H+ [cytosol] | several | - | WP_030164163.1 | -
FUMt2r: Fumarate reversible transport via symport | Fumarate [extracellular space] + H+ [extracellular space] <=> Fumarate [cytosol] + H+ [cytosol] | several | - | WP_062799624.1 | -
GLCabc: D-glucose transport via ABC system | ATP [cytosol] + H2O [cytosol] + D-Glucose [extracellular space] => ADP [cytosol] + D-Glucose [cytosol] + H+ [cytosol] + Phosphate [cytosol] | several | 3.6.3.17 | WP_023957800.1 and WP_062800185.1 and WP_062800187.1 | -
GLNabc: L-glutamine transport via ABC system | ATP [cytosol] + H2O [cytosol] + L-Glutamine [extracellular space] => ADP [cytosol] + L-Glutamine [cytosol] + H+ [cytosol] + Phosphate [cytosol] | several | 3.6.3.21 | WP_062795250.1 and WP_084248062.1 | -
GLUabc: L-glutamate transport via ABC system | ATP [cytosol] + H2O [cytosol] + L-Glutamate [extracellular space] => ADP [cytosol] + L-Glutamate [cytosol] + H+ [cytosol] + Phosphate [cytosol] | several | 3.6.3.21 | WP_023962427.1 and WP_062799920.1 | -
GLYBabc: Glycine betaine transport via ABC system | ATP [cytosol] + H2O [cytosol] + Glycine betaine [extracellular space] => ADP [cytosol] + Glycine betaine [cytosol] + H+ [cytosol] + Phosphate [cytosol] | several | - | WP_023956668.1 and WP_062795039.1 and WP_062795040.1 and WP_062795751.1 | -
GLYBt2r: Glycine betaine transport via proton symport, reversible | Glycine betaine [extracellular space] + H+ [extracellular space] <=> Glycine betaine [cytosol] + H+ [cytosol] | several | - | WP_062800532.1 | -
HDCAt2pp: Hexadecanoate transport via proton symport | H+ [periplasm] + Hexadecanoate (n-C16:0) [periplasm] => H+ [cytosol] + Hexadecanoate (n-C16:0) [cytosol] | several | - | WP_062799142.1 | -
HEXSabc: Hexanesulfonate transport via ABC system | ATP [cytosol] + H2O [cytosol] + Hexanesulfonate [extracellular space] => ADP [cytosol] + H+ [cytosol] + Phosphate [cytosol] + Hexanesulfonate [cytosol] | several | - | - | -
HGt: Mercury transport | Hg2+ [extracellular space] <=> Hg2+ [cytosol] | several | - | WP_030174521.1 | -
HISt2r: L histidine reversible transport via proton symport | H+ [extracellular space] + L-Histidine [extracellular space] <=> H+ [cytosol] + L-Histidine [cytosol] | several | - | WP_062794646.1 or WP_062800126.1 | -
ICITt10: Isocitrate transport in via Mg complex | H+ [extracellular space] + Magnesium [extracellular space] + Isocitrate [extracellular space] => H+ [cytosol] + Isocitrate [cytosol] + Magnesium [cytosol] | several | - | WP_062797100.1 | -
INSt2: Inosine transport in via proton symport | H+ [extracellular space] + Inosine [extracellular space] => H+ [cytosol] + Inosine [cytosol] | several | - | WP_062797300.1 | -
INSTt2: Inositol transport in via proton symport | H+ [extracellular space] + Myo-Inositol [extracellular space] <=> H+ [cytosol] + Myo-Inositol [cytosol] | several | - | WP_062795403.1 or WP_062798838.1 | -
ISTNTabc: Isethionate transport via ABC system | ATP [cytosol] + H2O [cytosol] + Isethionate [extracellular space] => ADP [cytosol] + H+ [cytosol] + Phosphate [cytosol] + Isethionate [cytosol] | several | - | - | -
Kt1: Potassium transport via uniport (facilitated diffusion) | Potassium [extracellular space] => Potassium [cytosol] | several | - | WP_030164459.1 | -
LYSt3r: L lysine transport out via proton antiport reversible | L-Lysine [cytosol] + H+ [extracellular space] => H+ [cytosol] + L-Lysine [extracellular space] | several | - | WP_062798413.1 | -
MALt2r: L malate reversible transport via proton symport | H+ [extracellular space] + L-Malate [extracellular space] <=> H+ [cytosol] + L-Malate [cytosol] | several | - | WP_062799624.1 | -
MALTabc: Maltose transport via ABC system | ATP [cytosol] + H2O [cytosol] + Maltose [extracellular space] => ADP [cytosol] + H+ [cytosol] + Maltose [cytosol] + Phosphate [cytosol] | several | 3.6.3.19 | WP_023957800.1 and WP_062800185.1 and WP_062800187.1 | -
MALTHPabc | ATP [cytosol] + H2O [cytosol] + Maltoheptaose [extracellular space] => ADP [cytosol] + H+ [cytosol] + Maltoheptaose [cytosol] + Phosphate [cytosol] | several | - | WP_023957800.1 and WP_062800185.1 and WP_062800187.1 | -
METabc: L-methionine transport via ABC system | ATP [cytosol] + H2O [cytosol] + L-Methionine [extracellular space] => ADP [cytosol] + H+ [cytosol] + L-Methionine [cytosol] + Phosphate [cytosol] | several | - | WP_023962689.1 and WP_062800412.1 and WP_062800434.1 | -
MGt5: Magnesium transport in/out via permease (no H+) | Magnesium [extracellular space] => Magnesium [cytosol] | several | - | WP_030174183.1 or WP_062800194.1 or WP_084248036.1 | -
MNt2: Manganese transport in via proton symport | H+ [extracellular space] + Mn2+ [extracellular space] => H+ [cytosol] + Mn2+ [cytosol] | several | - | WP_033336193.1 | -
MOBDabc: Molybdate transport via ABC system | ATP [cytosol] + H2O [cytosol] + Molybdate [extracellular space] => ADP [cytosol] + H+ [cytosol] + Molybdate [cytosol] + Phosphate [cytosol] | several | 3.6.3.29 | - | -
NAt3_2: Sodium proton antiporter (H:NA is 2) | Sodium [cytosol] + 2 H+ [extracellular space] => 2 H+ [cytosol] + Sodium [extracellular space] | several | - | WP_023962879.1 | -
NO3t7: Nitrate transport in via nitrite antiport | Nitrite [cytosol] + Nitrate [extracellular space] => Nitrate [cytosol] + Nitrite [extracellular space] | several | - | WP_062795583.1 | -
OAO5t3pp: O-antigen unit (O5) translocase | H+ [periplasm] + Undecaprenyl diphosphate galactose-rhamnose-mannose-abequose-acetyl [cytosol] => H+ [cytosol] + Undecaprenyl diphosphate galactose-rhamnose-mannose-abequose-acetyl [periplasm] | several | - | - | -
OAO5t3ex: O-antigen unit (O5) translocase | Undecaprenyl diphosphate galactose-rhamnose-mannose-abequose-acetyl [periplasm] => Undecaprenyl diphosphate galactose-rhamnose-mannose-abequose-acetyl [extracellular space] | several | - | - | -
ORNt2: Ornithine transport in via proton symport | H+ [extracellular space] + L Ornithine [extracellular space] => H+ [cytosol] + L Ornithine [cytosol] | several | - | - | -
PDIMAT: Pdima translocase | Phthiocerol dimycocerosate A (Mtb) [cytosol] => Phthiocerol dimycocerosate A (Mtb) [extracellular space] | several | - | - | -
PIabc: Phosphate transport via ABC system | ATP [cytosol] + H2O [cytosol] + Phosphate [extracellular space] => ADP [cytosol] + H+ [cytosol] + 2 Phosphate [cytosol] | several | 3.6.3.27 | WP_023957280.1 | -
PIt7: Phosphate transport in/out via three Na+ symporter | 3 Sodium [extracellular space] + Phosphate [extracellular space] => 3 Sodium [cytosol] + Phosphate [cytosol] | several | - | - | -
PROabc: L-proline transport via ABC system | ATP [cytosol] + H2O [cytosol] + L-Proline [extracellular space] => ADP [cytosol] + H+ [cytosol] + Phosphate [cytosol] + L-Proline [cytosol] | several | - | WP_023956668.1 and WP_062795039.1 and WP_062795040.1 and WP_062795751.1 | -
RIBabc: D-ribose transport via ABC system | ATP [cytosol] + H2O [cytosol] + D-Ribose [extracellular space] => ADP [cytosol] + H+ [cytosol] + Phosphate [cytosol] + D-Ribose [cytosol] | several | 3.6.3.17 | WP_023957800.1 and WP_062800185.1 and WP_062800187.1 | -
SERabcpp: L-serine transport via ABC system (periplasm) | ATP [cytosol] + H2O [cytosol] + L-Serine [periplasm] => ADP [cytosol] + H+ [cytosol] + Phosphate [cytosol] + L-Serine [cytosol] | several | - | WP_023960754.1 and WP_023960758.1 and WP_062799335.1 and WP_062799337.1 and WP_062799798.1 | -
SKMt2 | H+ [extracellular space] + Shikimate [extracellular space] <=> H+ [cytosol] + Shikimate [cytosol] | several | - | WP_062796795.1 | -
SO4t2: Sulfate transport in via proton symport | H+ [extracellular space] + Sulfate [extracellular space] => H+ [cytosol] + Sulfate [cytosol] | several | - | WP_062796475.1 | -
St: Sulfur diffusion | Sulfur [extracellular space] <=> Sulfur [cytosol] | several | - | none (spontaneous) | -
SULAabc: Sulfoacetate transport via ABC system | ATP [cytosol] + H2O [cytosol] + Sulfoacetate [extracellular space] => ADP [cytosol] + H+ [cytosol] + Phosphate [cytosol] + Sulfoacetate [cytosol] | several | - | - | -
SULabc: Sulfate transport via ABC system | ATP [cytosol] + H2O [cytosol] + Sulfate [extracellular space] => ADP [cytosol] + H+ [cytosol] + Phosphate [cytosol] + Sulfate [cytosol] | several | 3.6.3.25 | WP_084248371.1 or (WP_023953994.1 and WP_023953996.1 and WP_062799742.1 and WP_062799744.1) | -
TAURabc: Taurine transport via ABC system | ATP [cytosol] + H2O [cytosol] + Taurine [extracellular space] => ADP [cytosol] + H+ [cytosol] + Phosphate [cytosol] + Taurine [cytosol] | several | 3.6.3.36 | WP_023962458.1 and WP_062795982.1 and WP_062797555.1 | -
THRt2r: L threonine reversible transport via proton symport | H+ [extracellular space] + L-Threonine [extracellular space] <=> H+ [cytosol] + L-Threonine [cytosol] | several | - | WP_084247988.1 | -
TREabc: Trehalose  transport via ABC system | ATP [cytosol] + H2O [cytosol] + Trehalose [extracellular space] => ADP [cytosol] + H+ [cytosol] + Phosphate [cytosol] + Trehalose [cytosol] | several | - | WP_023957800.1 and WP_062800185.1 and WP_062800187.1 | -
TSULabc: Thiosulfate transport via ABC system | ATP [cytosol] + H2O [cytosol] + Thiosulfate [extracellular space] => ADP [cytosol] + H+ [cytosol] + Phosphate [cytosol] + Thiosulfate [cytosol] | several | 3.6.3.25 | WP_084248371.1 or (WP_023953994.1 and WP_023953996.1 and WP_062799742.1 and WP_062799744.1) | -
URAt2: Uracil transport in via proton symport | H+ [extracellular space] + Uracil [extracellular space] => H+ [cytosol] + Uracil [cytosol] | several | - | WP_062795956.1 | -
URATEt_1: Urate permease | H+ [extracellular space] + Urate [extracellular space] <=> H+ [cytosol] + Urate [cytosol] | several | - | WP_062795025.1 | -
XANt2: Xanthine transport in via proton symport | H+ [extracellular space] + Xanthine [extracellular space] => H+ [cytosol] + Xanthine [cytosol] | several | - | WP_062795025.1 | -
XYLabc: D-xylose transport via ABC system | ATP [cytosol] + H2O [cytosol] + D-Xylose [extracellular space] => ADP [cytosol] + H+ [cytosol] + Phosphate [cytosol] + D-Xylose [cytosol] | several | - | WP_023957800.1 and WP_062800185.1 and WP_062800187.1 | -
XYLt2: D-xylose transport in via proton symport | H+ [extracellular space] + D-Xylose [extracellular space] => H+ [cytosol] + D-Xylose [cytosol] | several | - | WP_062795403.1 | -
BTDt6_RR: Butanediol transport inout via proton symport | H+ [extracellular space] + R R 2 3 Butanediol [extracellular space] => H+ [cytosol] + R R 2 3 Butanediol [cytosol] | several | - | - | -
BTDt_RR: R R  butanediol transport | R R 2 3 Butanediol [cytosol] <=> R R 2 3 Butanediol [extracellular space] | several | - | - | -
CITt13: Citrate transport in via Co complex | Citrate [extracellular space] + Co2+ [extracellular space] + H+ [extracellular space] => Citrate [cytosol] + Co2+ [cytosol] + H+ [cytosol] | several | - | WP_062797100.1 | -
COBALTt5: Cobalt (Co+2) transport via diffusion (extracellular to cytoplasm) | Co2+ [cytosol] <=> Co2+ [extracellular space] | several | - | WP_062800194.1 or WP_084248036.1 | -
CITt15: Citrate transport in via Zn complex | Citrate [extracellular space] + H+ [extracellular space] + Zinc [extracellular space] => Citrate [cytosol] + H+ [cytosol] + Zinc [cytosol] | several | - | WP_062797100.1 | -
ZN2t4: Zinc transport out via antiport | Zinc [cytosol] + H+ [extracellular space] + Potassium [extracellular space] => H+ [cytosol] + Potassium [cytosol] + Zinc [extracellular space] | several | - | WP_030174578.1 | -
Cuabc: Copper transport via ABC system | ATP [cytosol] + H2O [cytosol] + Cu2+ [extracellular space] => ADP [cytosol] + Cu2+ [cytosol] + H+ [cytosol] + Phosphate [cytosol] | several | 3.6.3.4 | WP_030174515.1 | -
Cut1: Copper export via ATPase | ATP [cytosol] + Cu2+ [cytosol] + H2O [cytosol] => ADP [cytosol] + H+ [cytosol] + Phosphate [cytosol] + Cu2+ [extracellular space] | several | 3.6.3.4 | WP_030174512.1 or WP_030174515.1 or WP_030176524.1 or WP_051722011.1 or WP_084248122.1 | -